Organism: Dokdonella fugitiva. Proteins placed by automatic annotation (unreviewed entries).

Sub-pathway: L-threonine from L-aspartate
Step 1 of 5: aspartate kinase (EC 2.7.2.4); homoserine dehydrogenase (EC 1.1.1.3). Genes: EV148_11282 (A0A4R2HYF7), FHW12_003175 (A0A839F554)
  L-aspartate + ATP = 4-phospho-L-aspartate + ADP [RHEA:23776]
  L-homoserine + NAD(+) = L-aspartate 4-semialdehyde + NADH + H(+) [RHEA:15757]
  L-homoserine + NADP(+) = L-aspartate 4-semialdehyde + NADPH + H(+) [RHEA:15761]
Step 2 of 5: aspartate-semialdehyde dehydrogenase (EC 1.2.1.11). Genes: asd (EV148_108159, A0A4R2I2K2), asd (FHW12_001206, A0A839ETD2)
  L-aspartate 4-semialdehyde + phosphate + NADP(+) = 4-phospho-L-aspartate + NADPH + H(+) [RHEA:24284]
Step 3 of 5: homoserine dehydrogenase (EC 1.1.1.3). Genes: EV148_11146 (A0A4V2S1K0), FHW12_004035 (A0A839F8B7)
  L-homoserine + NAD(+) = L-aspartate 4-semialdehyde + NADH + H(+) [RHEA:15757]
  L-homoserine + NADP(+) = L-aspartate 4-semialdehyde + NADPH + H(+) [RHEA:15761]
Step 4 of 5: homoserine kinase (EC 2.7.1.39). Genes: thrB (EV148_11283, A0A4R2I2E1), thrB (FHW12_003174, A0A839F5W5)
  L-homoserine + ATP = O-phospho-L-homoserine + ADP + H(+) [RHEA:13985]
Step 5 of 5: threonine synthase (EC 4.2.3.1). Genes: EV148_11284 (A0A4R2HZ67), FHW12_003173 (A0A839EWD8)
  O-phospho-L-homoserine + H2O = L-threonine + phosphate [RHEA:10840]

Not placed at a step:
Other members. Genes: EV148_107180 (A0A4R2I4T9), FHW12_003490 (A0A839EX50)

Pathway: L-threonine biosynthesis (amino-acid biosynthesis) in Dokdonella fugitiva.
